Pathway: Secondary bile acid biosynthesis - Paroceanicella profunda
KEGG pathway ppru00121
Organism: Paroceanicella profunda (Prokaryotes > Bacteria > Alphaproteobacteria > Paroceanicella)
Projected from a reference pathway through KEGG orthologs, so not all of it need apply to this organism.
Class: Metabolism > Lipid metabolism

## Genes
- FDP22_05250: SDR family oxidoreductase [K00076; EC 1.1.1.159]
